# beta-Lactam resistance - Streptomyces violascens
KEGG pathway svio01501
Organism: Streptomyces violascens (Prokaryotes > Bacteria > Actinomycetota > Streptomyces)
Projected from a reference pathway through KEGG orthologs, so not all of it need apply to this organism.
Class: Human Diseases > Drug resistance: antimicrobial

The beta-lactam antibiotics are the most widely used group of antibiotics, which exert their effect by interfering with the structural crosslinking of peptidoglycans in bacterial cell walls. Over the past decades, a rapid increase in the number of beta-lactam-resistant clinical isolates is observed. Bacterial resistance to beta-lactam antibiotics can be achieved by any of the following strategies: producing inactivating enzymes called beta-lactamases, altering the beta-lactam targets of penicillin-binding proteins (PBPs), reducing transport of beta-lactams into the periplasmic space via changes in porins, and using the mechanisms for exclusion of beta-lactams by way of efflux pumps. Resistance may result from intrinsic properties of organisms, through gene mutations, and through plasmid- and transposon-specified genes.

Interactions and regulation (reference wiring, genes placed by orthology)
- Key: -> activation, -| inhibition, => induced expression, =| repressed expression, --- binding, -+- dissociation, ..> indirect effect, -/- lost interaction, ... state change.
- bla2a/HWN34_05390 [penP] -| beta-Lactam antibiotics
- beta-Lactam antibiotics -| HWN34_20855 [mrcA]; mrdA; HWN34_24195 [ftsI]
- beta-Lactam antibiotics -> HWN34_09160 [oppA] group (HWN34_09160 [oppA], HWN34_09185 [oppA], HWN34_09155 [oppB], HWN34_09180 [oppB], HWN34_09150 [oppC], HWN34_09175 [oppC], HWN34_09145 [oppD], HWN34_09170 [oppD], HWN34_09140 [oppF], HWN34_09165 [oppF]) (indirect effect)
- beta-Lactam antibiotics -> HWN34_01510 [blaR1]
- HWN34_09160 [oppA] group -> HWN34_08530 [nagZ]/HWN34_21350 [nagZ] (indirect effect)

Genes
- HWN34_08530: glycoside hydrolase family 3 protein [K01207; EC 3.2.1.52]
- HWN34_21350: glycoside hydrolase family 3 C-terminal domain-containing protein [K01207; EC 3.2.1.52]
- HWN34_09160: ABC transporter substrate-binding protein [K15580]
- HWN34_09185: ABC transporter substrate-binding protein [K15580]
- HWN34_09155: ABC transporter permease [K15581]
- HWN34_09180: ABC transporter permease [K15581]
- HWN34_09150: ABC transporter permease [K15582]
- HWN34_09175: ABC transporter permease [K15582]
- HWN34_09145: ABC transporter ATP-binding protein [K15583]
- HWN34_09170: ABC transporter ATP-binding protein [K15583]
- HWN34_09140: dipeptide ABC transporter ATP-binding protein [K10823]
- HWN34_09165: dipeptide ABC transporter ATP-binding protein [K10823]
- HWN34_01510: M56 family metallopeptidase [K02172]
- HWN34_05390: serine hydrolase [K17836; EC 3.5.2.6]
- bla2a (HWN34_12415): Exo family class A beta-lactamase [K17836; EC 3.5.2.6]
- HWN34_20855: transglycosylase domain-containing protein [K05366; EC 2.4.99.28, 3.4.16.4]
- mrdA (HWN34_21885): penicillin-binding protein 2 [K05515; EC 3.4.16.4]
- HWN34_24195: penicillin-binding protein 2 [K03587; EC 3.4.16.4]

Related pathways
- Peptidoglycan biosynthesis
